7-cyano-7-deazaguanine biosynthesis in Lachnobacterium bovis

Class: Purine metabolism. Proteins placed by automatic annotation (unreviewed entries).

Member: 6-carboxytetrahydropterin synthase (EC 4.1.2.50). Genes: SAMN02910429_02178 (A0A1H9UMG6)
  7,8-dihydroneopterin 3'-triphosphate + H2O = 6-carboxy-5,6,7,8-tetrahydropterin + triphosphate + acetaldehyde + 2 H(+) [RHEA:27966]
Member: 7-carboxy-7-deazaguanine synthase (EC 4.3.99.3). Genes: queE (SAMN02910429_02179, A0A1H9UM15)
  6-carboxy-5,6,7,8-tetrahydropterin + H(+) = 7-carboxy-7-carbaguanine + NH4(+) [RHEA:27974]
Member: 7-cyano-7-deazaguanine synthase (EC 6.3.4.20). Genes: queC (SAMN02910429_02181, A0A1H9UMR5)
  7-carboxy-7-carbaguanine + NH4(+) + 2 ATP = 7-cyano-7-carbaguanine + 2 AMP + 2 diphosphate + 2 H(+) [RHEA:27982]
